Protein lipoylation via endogenous pathway in Chionoecetes opilio

Class: Protein modification. Proteins placed by automatic annotation (unreviewed entries).

Sub-pathway: protein N(6)-(lipoyl)lysine from octanoyl-[acyl-carrier-protein]
Step 1 of 2: lipoyl(octanoyl) transferase (EC 2.3.1.181). Genes: lipt2 (GWK47_027092, A0A8J8WMJ4)
  octanoyl-[ACP] + L-lysyl-[protein] = N(6)-octanoyl-L-lysyl-[protein] + holo-[ACP] + H(+) [RHEA:17665]
Step 2 of 2: lipoyl synthase (EC 2.8.1.8). Genes: Las2 (GWK47_016811, A0A8J5CHJ3)
  [[Fe-S] cluster scaffold protein carrying a second [4Fe-4S](2+) cluster] + N(6)-octanoyl-L-lysyl-[protein] + 2 oxidized [2Fe-2S]-[ferredoxin] + 2 S-adenosyl-L-methionine + 4 H(+) = [[Fe-S] cluster scaffold protein] + N(6)-[(R)-dihydrolipoyl]-L-lysyl-[protein] + 4 Fe(3+) + 2 hydrogen sulfide + 2 5'-deoxyadenosine + 2 L-methionine + 2 reduced [2Fe-2S]-[ferredoxin] [RHEA:16585]
